Protein pupylation in Phytoactinopolyspora halotolerans

Class: Protein modification. Proteins placed by automatic annotation (unreviewed entries).

Other members. Genes: pafA (G1H10_23730, A0A6L9SF86)
